Peptidoglycan biosynthesis in Streptomyces typhae

Class: Cell wall biogenesis. Proteins placed by automatic annotation (unreviewed entries).

Member: D-alanine--D-alanine ligase (EC 6.3.2.4). Genes: ddl (GPA10_35730, A0A6L6X7S2), vanA (GPA10_38610, A0A6L6X9E6)
  2 D-alanine + ATP = D-alanyl-D-alanine + ADP + phosphate + H(+) [RHEA:11224]
Member: UDP-N-acetylmuramate dehydrogenase (EC 1.3.1.98). Genes: murB (GPA10_02980, A0A6L6WN63)
  UDP-N-acetyl-alpha-D-muramate + NADP(+) = UDP-N-acetyl-3-O-(1-carboxyvinyl)-alpha-D-glucosamine + NADPH + H(+) [RHEA:12248]
Member: UDP-N-acetylmuramoyl-L-alanine--D-glutamate ligase (EC 6.3.2.9). Genes: murD (GPA10_30790, A0A6L6X5G1)
  UDP-N-acetyl-alpha-D-muramoyl-L-alanine + D-glutamate + ATP = UDP-N-acetyl-alpha-D-muramoyl-L-alanyl-D-glutamate + ADP + phosphate + H(+) [RHEA:16429]
Member: UDP-N-acetylglucosamine 1-carboxyvinyltransferase (EC 2.5.1.7). Genes: murA (GPA10_08450, A0A6L6WSY0)
  phosphoenolpyruvate + UDP-N-acetyl-alpha-D-glucosamine = UDP-N-acetyl-3-O-(1-carboxyvinyl)-alpha-D-glucosamine + phosphate [RHEA:18681]
Member: UDP-N-acetylmuramate--L-alanine ligase (EC 6.3.2.8). Genes: murC (GPA10_16700, A0A6L6WXW6)
  UDP-N-acetyl-alpha-D-muramate + L-alanine + ATP = UDP-N-acetyl-alpha-D-muramoyl-L-alanine + ADP + phosphate + H(+) [RHEA:23372]
Member: UDP-N-acetylmuramoyl-L-alanyl-D-glutamate--2,6-diaminopimelate ligase (EC 6.3.2.13). Genes: murE (GPA10_30805, A0A6L6X580)
  UDP-N-acetyl-alpha-D-muramoyl-L-alanyl-D-glutamate + meso-2,6-diaminopimelate + ATP = UDP-N-acetyl-alpha-D-muramoyl-L-alanyl-gamma-D-glutamyl-meso-2,6-diaminopimelate + ADP + phosphate + H(+) [RHEA:23676]
Member: UDP-N-acetylmuramoyl-tripeptide--D-alanyl-D-alanine ligase (EC 6.3.2.10). Genes: murF (GPA10_30800, A0A6L6X590), murF (GPA10_38620, A0A6L6XAL7)
  D-alanyl-D-alanine + UDP-N-acetyl-alpha-D-muramoyl-L-alanyl-gamma-D-glutamyl-meso-2,6-diaminopimelate + ATP = UDP-N-acetyl-alpha-D-muramoyl-L-alanyl-gamma-D-glutamyl-meso-2,6-diaminopimeloyl-D-alanyl-D-alanine + ADP + phosphate + H(+) [RHEA:28374]
Member: phospho-N-acetylmuramoyl-pentapeptide-transferase (EC 2.7.8.13). Genes: mraY (GPA10_30795, A0A6L6X592)
  UDP-N-acetyl-alpha-D-muramoyl-L-alanyl-gamma-D-glutamyl-meso-2,6-diaminopimeloyl-D-alanyl-D-alanine + di-trans,octa-cis-undecaprenyl phosphate = di-trans,octa-cis-undecaprenyl diphospho-N-acetyl-alpha-D-muramoyl-L-alanyl-D-glutamyl-meso-2,6-diaminopimeloyl-D-alanyl-D-alanine + UMP [RHEA:28386]
Member: undecaprenyldiphospho-muramoylpentapeptide beta-N-acetylglucosaminyltransferase (EC 2.4.1.227). Genes: murG (GPA10_30780, A0A6L6X5V9)
  di-trans,octa-cis-undecaprenyl diphospho-N-acetyl-alpha-D-muramoyl-L-alanyl-D-glutamyl-meso-2,6-diaminopimeloyl-D-alanyl-D-alanine + UDP-N-acetyl-alpha-D-glucosamine = di-trans,octa-cis-undecaprenyl diphospho-[N-acetyl-alpha-D-glucosaminyl-(1->4)]-N-acetyl-alpha-D-muramoyl-L-alanyl-D-glutamyl-meso-2,6-diaminopimeloyl-D-alanyl-D-alanine + UDP + H(+) [RHEA:31227]
Member: lipid II isoglutaminyl synthase (glutamine-hydrolyzing) (EC 6.3.5.13); glutaminase (EC 3.5.1.2). Genes: gatD (GPA10_27355, A0A6L6X439)
  beta-D-GlcNAc-(1->4)-Mur2Ac(oyl-L-Ala-gamma-D-Glu-L-Lys-D-Ala-D-Ala)-di-trans,octa-cis-undecaprenyl diphosphate + L-glutamine + ATP + H2O = beta-D-GlcNAc-(1->4)-Mur2Ac(oyl-L-Ala-D-isoglutaminyl-L-Lys-D-Ala-D-Ala)-di-trans,octa-cis-undecaprenyl diphosphate + L-glutamate + ADP + phosphate + H(+) [RHEA:57928]
  L-glutamine + H2O = L-glutamate + NH4(+) [RHEA:15889]
Member: lipid II isoglutaminyl synthase (glutamine-hydrolyzing) (EC 6.3.5.13). Genes: murT (GPA10_27360, A0A6L6X3N1)
  beta-D-GlcNAc-(1->4)-Mur2Ac(oyl-L-Ala-gamma-D-Glu-L-Lys-D-Ala-D-Ala)-di-trans,octa-cis-undecaprenyl diphosphate + L-glutamine + ATP + H2O = beta-D-GlcNAc-(1->4)-Mur2Ac(oyl-L-Ala-D-isoglutaminyl-L-Lys-D-Ala-D-Ala)-di-trans,octa-cis-undecaprenyl diphosphate + L-glutamate + ADP + phosphate + H(+) [RHEA:57928]
  beta-D-GlcNAc-(1->4)-Mur2Ac(oyl-L-Ala-gamma-D-O-P-Glu-L-Lys-D-Ala-D-Ala)-di-trans,octa-cis-undecaprenyl diphosphate + NH4(+) = beta-D-GlcNAc-(1->4)-Mur2Ac(oyl-L-Ala-D-isoglutaminyl-L-Lys-D-Ala-D-Ala)-di-trans,octa-cis-undecaprenyl diphosphate + phosphate + H(+) [RHEA:57932]
  beta-D-GlcNAc-(1->4)-Mur2Ac(oyl-L-Ala-gamma-D-Glu-L-Lys-D-Ala-D-Ala)-di-trans,octa-cis-undecaprenyl diphosphate + ATP = beta-D-GlcNAc-(1->4)-Mur2Ac(oyl-L-Ala-gamma-D-O-P-Glu-L-Lys-D-Ala-D-Ala)-di-trans,octa-cis-undecaprenyl diphosphate + ADP [RHEA:59488]
Other members. Genes: GPA10_01905 (A0A6L6WQS7), GPA10_08410 (A0A6L6WRQ5), GPA10_08400 (A0A6L6WTA0), GPA10_13295 (A0A6L6WTV4), GPA10_01535 (A0A6L6WU73), GPA10_14900 (A0A6L6WW01), GPA10_25760 (A0A6L6X344), GPA10_31220 (A0A6L6X5F7), GPA10_35175 (A0A6L6X7R8), GPA10_35180 (A0A6L6X923), GPA10_40855 (A0A6L6XAL9)
